One subsystem of AGORA2 Bifidobacterium adolescentis ERR2230053, a genome-scale metabolic model of Bifidobacterium adolescentis ERR2230053, version 2.01: 4 reactions and 5 genes.

- Adenine + 5-Phospho-alpha-D-ribose 1-diphosphate -> AMP + Diphosphate in the cytosol. Adenine Phosphoribosyltransferase (EC 2.4.2.7, 2.4.2.8), encoded by ERR2230053.contigs.RAST.CDS.2257.
- Guanine + 5-Phospho-alpha-D-ribose 1-diphosphate -> GMP + Diphosphate in the cytosol. Guanine Phosphoribosyltransferase (EC 2.4.2.22, 2.4.2.7, 2.4.2.8), encoded by ERR2230053.contigs.RAST.CDS.1368 or ERR2230053.contigs.RAST.CDS.3052.
- Hypoxanthine + 5-Phospho-alpha-D-ribose 1-diphosphate -> IMP + Diphosphate in the cytosol. Hypoxanthine Phosphoribosyltransferase (Hypoxanthine) (EC 2.4.2.8), encoded by ERR2230053.contigs.RAST.CDS.1368 or ERR2230053.contigs.RAST.CDS.3052.
- 5-Phospho-alpha-D-ribose 1-diphosphate + uracil -> Diphosphate + UMP in the cytosol. uracil phosphoribosyltransferase (EC 2.4.2.9), encoded by (ERR2230053.contigs.RAST.CDS.357 or ERR2230053.contigs.RAST.CDS.3336) and unknown gene.

Genes: ERR2230053.contigs.RAST.CDS.2257, ERR2230053.contigs.RAST.CDS.1368, ERR2230053.contigs.RAST.CDS.3052, ERR2230053.contigs.RAST.CDS.357, ERR2230053.contigs.RAST.CDS.3336

Subsystem: Nucleotide salvage pathway